# Phosphonate and phosphinate metabolism - Atta cephalotes (leaf cutting ant)
KEGG pathway acep00440
Organism: Atta cephalotes (leaf cutting ant) (Eukaryotes > Animals > Insects > Hymenoptera)
Derived from the reference map by orthology, which does not show that the pathway is active here.
Class: Metabolism > Metabolism of other amino acids

Reactions
* 2-Aminoethylphosphonate => CMP-2-aminoethylphosphonate. CTP + 2-Aminoethylphosphonate <=> Diphosphate + CMP-2-aminoethylphosphonate (R04247, EC 2.7.7.14). Catalysed by ethanolamine-phosphate cytidylyltransferase: Pect (105626933).
* CMP-2-aminoethylphosphonate => Diacylglyceryl-2-aminoethylphosphonate. CMP-2-aminoethylphosphonate + 1,2-Diacyl-sn-glycerol <=> CMP + Diacylglyceryl-2-aminoethylphosphonate (R04920, EC 2.7.8.1). Catalysed by ethanolaminephosphotransferase: 105618976; choline/ethanolamine phosphotransferase: bbc (105618031).
* N-Trimethyl-2-aminoethylphosphonate => CMP-N-trimethyl-2-aminoethylphosphonate. CTP + N-Trimethyl-2-aminoethylphosphonate <=> Diphosphate + CMP-N-trimethyl-2-aminoethylphosphonate (R02590, EC 2.7.7.15). Catalysed by choline-phosphate cytidylyltransferase: 105618381.
* CMP-N-trimethyl-2-aminoethylphosphonate => Diacylglyceryl-N-trimethyl-2-aminoethylphosphonate. CMP-N-trimethyl-2-aminoethylphosphonate + 1,2-Diacyl-sn-glycerol <=> CMP + Diacylglyceryl-N-trimethyl-2-aminoethylphosphonate (R04922, EC 2.7.8.2). Catalysed by choline/ethanolamine phosphotransferase: bbc.
